Glutathione metabolism in Alkalicella caledoniensis

Class: Sulfur metabolism. Proteins placed by automatic annotation (unreviewed entries).

Member: gamma-glutamyltransferase (EC 2.3.2.2); glutathione gamma-glutamate hydrolase (EC 3.4.19.13). Genes: ggt (HYG86_05310, A0A7G9W6B8)
  an N-terminal (5-L-glutamyl)-[peptide] + an alpha-amino acid = 5-L-glutamyl amino acid + an N-terminal L-alpha-aminoacyl-[peptide] [RHEA:23904]
  an S-substituted glutathione + H2O = an S-substituted L-cysteinylglycine + L-glutamate [RHEA:59468]
  glutathione + H2O = L-cysteinylglycine + L-glutamate [RHEA:28807]
